MapMan bin: RNA processing > pre-mRNA splicing > spliceosome-associated non-snRNP MOS4-associated complex (MAC) > core components > component PRL1/MAC2
Species: Spirodela polyrhiza
Database: MapMan bin assignment (PLAZA 5.0)
Identifier: 16.2.5.1.3
Parent bin: RNA processing > pre-mRNA splicing > spliceosome-associated non-snRNP MOS4-associated complex (MAC) > core components

Genes assigned to this bin (1):
- Spipo22G0014000
